Organism: Flavobacterium lacus. Proteins placed by automatic annotation (unreviewed entries).

Sub-pathway: chorismate from D-erythrose 4-phosphate and phosphoenolpyruvate
Step 3 of 7: 3-dehydroquinate dehydratase (EC 4.2.1.10). Genes: aroQ (B0I10_101209, A0A328X0V3)
  3-dehydroquinate = 3-dehydroshikimate + H2O [RHEA:21096]
Step 5 of 7: shikimate kinase (EC 2.7.1.71). Genes: aroK (B0I10_1118, A0A328WLQ3)
  shikimate + ATP = 3-phosphoshikimate + ADP + H(+) [RHEA:13121]
Step 6 of 7: 3-phosphoshikimate 1-carboxyvinyltransferase (EC 2.5.1.19). Genes: aroA (B0I10_1022, A0A328X4D5)
  3-phosphoshikimate + phosphoenolpyruvate = 5-O-(1-carboxyvinyl)-3-phosphoshikimate + phosphate [RHEA:21256]
Step 7 of 7: chorismate synthase (EC 4.2.3.5). Genes: aroC (B0I10_105225, A0A328X094)
  5-O-(1-carboxyvinyl)-3-phosphoshikimate = chorismate + phosphate [RHEA:21020]

Pathway: chorismate biosynthesis (metabolic intermediate biosynthesis) in Flavobacterium lacus.
